Alanine and Aspartate Metabolism in Paracoccus isoporae DSM 22220
Subsystem of EMBL GEMs Paracoccus isoporae DSM 22220, a genome-scale metabolic model of Paracoccus isoporae DSM 22220. It holds 3 reactions and 6 genes.
The model file names no subsystems; reactions are grouped by the subsystem or pathway that their identifiers have in BiGG, VMH, KEGG or MetaCyc, so a group may be only a fragment of its pathway.

reaction | equation | compartment | EC | gene rule | PMID
ALAR: Alanine racemase | L-Alanine <=> D-Alanine | cytosol | 5.1.1.1 | WP_090521737.1 | -
ASADi: Aspartate semialdehyde dehydrogenase  irreversible | 4-Phospho-L-aspartate + H+ + Nicotinamide adenine dinucleotide phosphate - reduced => L-Aspartate 4-semialdehyde + Nicotinamide adenine dinucleotide phosphate + Phosphate | cytosol | 1.2.1.11 | WP_090520550.1 | -
ASPTA: Aspartate transaminase | 2-Oxoglutarate + L-Aspartate <=> L-Glutamate + Oxaloacetate | cytosol | 2.6.1.1 | WP_090521711.1 or WP_090521897.1 or WP_090523111.1 or WP_090524761.1 | -

Genes: WP_090521737.1, WP_090520550.1, WP_090521711.1, WP_090521897.1, WP_090523111.1, WP_090524761.1